Pathway: Chlorocyclohexane and chlorobenzene degradation - Ralstonia mannitolilytica
KEGG pathway rmn00361
Organism: Ralstonia mannitolilytica (Prokaryotes > Bacteria > Betaproteobacteria > Ralstonia)
Genes are placed on KEGG's reference pathway by orthology. The organism may not use every step.
Only part of this genome's gene assignments is listed here.
Class: Metabolism > Xenobiotics biodegradation and metabolism

Reactions
Chloranil => Tetrachlorohydroquinone. Tetrachlorohydroquinone + NAD+ <=> Chloranil + NADH + H+ (R11585, EC 1.1.1.404). Catalysed by tetrachlorobenzoquinone reductase: TK49_17075.
2,5-Dichloro-carboxymethylenebut-2-en-4-olide => 2,5-Dichloro-4-oxohex-2-enedioate. 2,5-Dichloro-carboxymethylenebut-2-en-4-olide + H2O <=> 2,5-Dichloro-4-oxohex-2-enedioate (R06835, EC 3.1.1.45). Catalysed by carboxymethylenebutenolidase: TK49_14595.
Chloroacetic acid => Glycolate. Chloroacetic acid + H2O <=> Glycolate + Hydrochloric acid (R05287, EC 3.8.1.2, 3.8.1.3). Catalysed by 2-haloacid dehalogenase: TK49_10950, TK49_12875, TK49_23180; haloacetate dehalogenase: TK49_04310.
cis-2-Chloro-4-carboxymethylenebut-2-en-1,4-olide => 2-Chloromaleylacetate. cis-2-Chloro-4-carboxymethylenebut-2-en-1,4-olide + H2O <=> 2-Chloromaleylacetate (R05511, EC 3.1.1.45). Catalysed by carboxymethylenebutenolidase: TK49_14595.
trans-4-Carboxymethylenebut-2-en-4-olide => 2-Maleylacetate. trans-4-Carboxymethylenebut-2-en-4-olide + H2O <=> 2-Maleylacetate (R06838, EC 3.1.1.45). Catalysed by carboxymethylenebutenolidase: TK49_14595.
4-Chlorocatechol => 3-Chloro-cis,cis-muconate. 4-Chlorocatechol + Oxygen <=> 3-Chloro-cis,cis-muconate (R04258, EC 1.13.11.1). Catalysed by catechol 1,2-dioxygenase: TK49_11685.
cis-4-Carboxymethylenebut-2-en-4-olide => 2-Maleylacetate. cis-4-Carboxymethylenebut-2-en-4-olide + H2O <=> 2-Maleylacetate (R03893, EC 3.1.1.45). Catalysed by carboxymethylenebutenolidase: TK49_14595.
3-Chloro-cis,cis-muconate => Protoanemonin. 3-Chloro-cis,cis-muconate <=> Protoanemonin + Hydrochloric acid + CO2 (R05390, EC 5.5.1.1). Catalysed by muconate cycloisomerase: TK49_11695.
Protoanemonin => cis-Acetylacrylate. Protoanemonin + H2O <=> cis-Acetylacrylate (R05510, EC 3.1.1.45). Catalysed by carboxymethylenebutenolidase: TK49_14595.
Tetrachlorocatechol => Tetrachloro-cis,cis-muconate. Tetrachlorocatechol + Oxygen <=> Tetrachloro-cis,cis-muconate (R09134, EC 1.13.11.1). Catalysed by catechol 1,2-dioxygenase: TK49_11685.
2,3,5-Trichlorodienelactone => 2,3,5-Trichloromaleylacetate. 2,3,5-Trichlorodienelactone + H2O <=> 2,3,5-Trichloromaleylacetate (R09136, EC 3.1.1.45). Catalysed by carboxymethylenebutenolidase: TK49_14595.
